Organism: Histoplasma capsulatum G186AR. Proteins placed by automatic annotation (unreviewed entries).

Other members. Genes: HCBG_04936 (C0NP56)

Pathway: pyridoxal 5'-phosphate salvage (cofactor metabolism) in Histoplasma capsulatum G186AR.
